Pathway: Butanoate metabolism - Carlito syrichta (Philippine tarsier)
KEGG pathway csyr00650
Organism: Carlito syrichta (Philippine tarsier) (Eukaryotes > Animals > Mammals > Primates)
Genes are placed on KEGG's reference pathway by orthology. The organism may not use every step.
Class: Metabolism > Carbohydrate metabolism

GABA (gamma-Aminobutyrate) shunt (module M00027, complete in this genome)
1) L-Glutamate => 4-Aminobutanoate. L-Glutamate <=> 4-Aminobutanoate + CO2 (R00261, EC 4.1.1.15). Catalysed by glutamate decarboxylase: GAD2 (103259502), GAD1 (103271498).
2) 4-Aminobutanoate <=> Succinate semialdehyde. 4-Aminobutanoate + 2-Oxoglutarate <=> Succinate semialdehyde + L-Glutamate (R01648, EC 2.6.1.19). Catalysed by 4-aminobutyrate aminotransferase / (S)-3-amino-2-methylpropionate transaminase: ABAT (103260030).
3) Succinate semialdehyde => Succinate. Succinate semialdehyde + NAD+ + H2O <=> Succinate + NADH + H+ (R00713, EC 1.2.1.24). Catalysed by succinate-semialdehyde dehydrogenase: ALDH5A1 (103251869).

Ketone body biosynthesis, acetyl-CoA => acetoacetate/3-hydroxybutyrate/acetone (module M00088, partly present)
1) Acetyl-CoA <=> Acetoacetyl-CoA. 2 Acetyl-CoA <=> CoA + Acetoacetyl-CoA (R00238, EC 2.3.1.9). Catalysed by acetyl-CoA C-acetyltransferase: ACAT1 (103257605), ACAT2 (103276924).
2) Acetoacetyl-CoA + Acetyl-CoA => (S)-3-Hydroxy-3-methylglutaryl-CoA. (S)-3-Hydroxy-3-methylglutaryl-CoA + CoA <=> Acetyl-CoA + H2O + Acetoacetyl-CoA (R01978, EC 2.3.3.10). Catalysed by hydroxymethylglutaryl-CoA synthase: HMGCS2 (103267150), 103274843.
3) (S)-3-Hydroxy-3-methylglutaryl-CoA => Acetoacetate + Acetyl-CoA. (S)-3-Hydroxy-3-methylglutaryl-CoA <=> Acetyl-CoA + Acetoacetate (R01360, EC 4.1.3.4). Catalysed by hydroxymethylglutaryl-CoA lyase: HMGCL (103264481), HMGCLL1 (103274366).
4) Acetoacetate <=> (R)-3-Hydroxybutanoate. (R)-3-Hydroxybutanoate + NAD+ <=> Acetoacetate + NADH + H+ (R01361, EC 1.1.1.30). Catalysed by 3-hydroxybutyrate dehydrogenase: BDH1 (103264281).
5) From the product of step 3: Acetoacetate => Acetone. Reaction R01366. No gene is listed for this step.

Further reactions
* Acetoacetate <=> Acetoacetyl-CoA. Succinyl-CoA + Acetoacetate <=> Succinate + Acetoacetyl-CoA (R00410, EC 2.8.3.5). Catalysed by 3-oxoacid CoA-transferase: OXCT1 (103252461), OXCT2 (103256516).
* Acetoacetate => Acetoacetyl-CoA. ATP + Acetoacetate + CoA <=> AMP + Diphosphate + Acetoacetyl-CoA (R01357, EC 6.2.1.16). Catalysed by acetoacetyl-CoA synthetase: AACS (103250717).
* Butanoyl-CoA => Crotonoyl-CoA. Butanoyl-CoA + FAD <=> FADH2 + Crotonoyl-CoA (R01175, EC 1.3.8.1). Catalysed by butyryl-CoA dehydrogenase: ACADS (103276155).
* Butanoic acid => Butanoyl-CoA. ATP + Butanoic acid + CoA <=> AMP + Diphosphate + Butanoyl-CoA (R01176, EC 6.2.1.2). Catalysed by medium-chain acyl-CoA synthetase: ACSM2B (103261139), ACSM5 (103261140), ACSM3 (103263527), ACSM4 (103263530); medium-chain acyl-CoA ligase / lipoate-activating enzyme: 103272478.
* Crotonoyl-CoA <=> (S)-3-Hydroxybutanoyl-CoA. (S)-3-Hydroxybutanoyl-CoA <=> Crotonoyl-CoA + H2O (R03026, EC 4.2.1.17). Catalysed by enoyl-CoA hydratase: ECHS1 (103249258); enoyl-CoA hydratase / 3-hydroxyacyl-CoA dehydrogenase / 3,2-trans-enoyl-CoA isomerase: 103253098; enoyl-CoA hydratase / long-chain 3-hydroxyacyl-CoA dehydrogenase: HADHA (103272350).
* (S)-3-Hydroxybutanoyl-CoA <=> Acetoacetyl-CoA. (S)-3-Hydroxybutanoyl-CoA + NAD+ <=> Acetoacetyl-CoA + NADH + H+ (R01975, EC 1.1.1.35). Catalysed by 3-hydroxyacyl-CoA dehydrogenase: HADH (103252454); enoyl-CoA hydratase / 3-hydroxyacyl-CoA dehydrogenase / 3,2-trans-enoyl-CoA isomerase: 103253098.
* 2-Oxoglutarate => 2-Hydroxyglutarate. 2-Hydroxyglutarate + FAD <=> 2-Oxoglutarate + FADH2 (R03534, EC 1.1.99.2). Catalysed by 2-hydroxyglutarate dehydrogenase: L2HGDH (103276426).

Compounds on the reference map, across all species
Pyruvate; Acetyl-CoA; L-Glutamate; 2-Oxoglutarate; Succinate; Succinyl-CoA; Fumarate; Methanol; Butanoyl-CoA; Acetoacetate; Acetone; Succinate semialdehyde; Butanoic acid; Acetoacetyl-CoA; 4-Aminobutanoate; (S)-3-Hydroxy-3-methylglutaryl-CoA; (R)-Malate; Diacetyl; (R)-Acetoin; Crotonoyl-CoA; 4-Hydroxybutanoic acid; (R)-3-Hydroxybutanoate; (S)-3-Hydroxybutanoyl-CoA; Maleic acid; Butanal; (S)-Acetoin; Propan-2-ol; Vinylacetyl-CoA; Glutaconyl-1-CoA; Butanoylphosphate; 2-Hydroxyglutarate; (R,R)-Butane-2,3-diol; (S,S)-Butane-2,3-diol; 2-Hydroxyglutaryl-CoA; (R)-3-Hydroxybutanoyl-CoA; (R)-3-((R)-3-Hydroxybutanoyloxy)butanoate; (S)-2-Acetolactate; 1-Butanol; Poly-beta-hydroxybutyrate; 3-Butynoate; 3-Butyn-1-al; 3-Butyn-1-ol; 4-Hydroxybutyryl-CoA; Methyl acetate; meso-2,3-Butanediol; Propane; Butane

Modules complete in this genome
* GABA (gamma-Aminobutyrate) shunt (M00027)

Related pathways
* Glycolysis / Gluconeogenesis; Citrate cycle (TCA cycle); Alanine, aspartate and glutamate metabolism; Arginine and proline metabolism; Pyruvate metabolism; Vitamin B6 metabolism
